NAD(+) biosynthesis in Salmonella enterica subsp. arizonae

Class: Cofactor biosynthesis. Proteins placed by automatic annotation (unreviewed entries).

Sub-pathway: iminoaspartate from L-aspartate (oxidase route)
Step 1 of 1: L-aspartate oxidase (EC 1.4.3.16). Genes: nadB (NCTC7307_01436, A0A2X4TKE5)
  L-aspartate + O2 = iminosuccinate + H2O2 [RHEA:25876]

Sub-pathway: nicotinate D-ribonucleotide from nicotinate
Step 1 of 1: nicotinate phosphoribosyltransferase (EC 6.3.4.21). Genes: pncB (NCTC7307_03556, A0A2X4THD5)
  5-phospho-alpha-D-ribose 1-diphosphate + nicotinate + ATP + H2O = nicotinate beta-D-ribonucleotide + ADP + phosphate + diphosphate [RHEA:36163]

Sub-pathway: deamido-NAD(+) from nicotinate D-ribonucleotide
Step 1 of 1: nicotinate-nucleotide adenylyltransferase (EC 2.7.7.18). Genes: nadD (NCTC7307_03927, A0A2X4WRJ8)
  nicotinate beta-D-ribonucleotide + ATP + H(+) = deamido-NAD(+) + diphosphate [RHEA:22860]

Sub-pathway: NAD(+) from deamido-NAD(+) (ammonia route)
Step 1 of 1: NAD(+) synthase (EC 6.3.1.5). Genes: nadE (NCTC7307_03213, A0A2X4WEU7)
  deamido-NAD(+) + NH4(+) + ATP = AMP + diphosphate + NAD(+) + H(+) [RHEA:21188]

Sub-pathway: quinolinate from iminoaspartate
Step 1 of 1: quinolinate synthase (EC 2.5.1.72). Genes: nadA (NCTC7307_03804, A0A2X4TGD0)
  iminosuccinate + dihydroxyacetone phosphate = quinolinate + phosphate + 2 H2O + H(+) [RHEA:25888]

Not placed at a step:
Other members. Genes: nadC (NCTC7307_04634, A0A2X4TIH5)
